Chorismate biosynthesis in Roseibium marinum

Class: Metabolic intermediate biosynthesis. Proteins placed by automatic annotation (unreviewed entries).

Sub-pathway: chorismate from D-erythrose 4-phosphate and phosphoenolpyruvate
Step 2 of 7: 3-dehydroquinate synthase (EC 4.2.3.4). Genes: aroB (CLV41_106223, A0A2S3UT11)
  7-phospho-2-dehydro-3-deoxy-D-arabino-heptonate = 3-dehydroquinate + phosphate [RHEA:21968]
Step 3 of 7: 3-dehydroquinate dehydratase (EC 4.2.1.10). Genes: aroQ (CLV41_105108, A0A2S3UTP2), aroQ (CLV41_10356, A0A2S3UWQ1)
  3-dehydroquinate = 3-dehydroshikimate + H2O [RHEA:21096]
Step 4 of 7: shikimate dehydrogenase (NADP(+)) (EC 1.1.1.25). Genes: aroE (CLV41_102314, A0A2S3UYU8), aroE (CLV41_101989, A0A2S3V432)
  shikimate + NADP(+) = 3-dehydroshikimate + NADPH + H(+) [RHEA:17737]
Step 5 of 7: shikimate kinase (EC 2.7.1.71). Genes: aroK (CLV41_106224, A0A2S3USR8)
  shikimate + ATP = 3-phosphoshikimate + ADP + H(+) [RHEA:13121]
Step 6 of 7: 3-phosphoshikimate 1-carboxyvinyltransferase (EC 2.5.1.19). Genes: aroA (CLV41_101578, A0A2S3V2C3)
  3-phosphoshikimate + phosphoenolpyruvate = 5-O-(1-carboxyvinyl)-3-phosphoshikimate + phosphate [RHEA:21256]
Step 7 of 7: chorismate synthase (EC 4.2.3.5). Genes: aroC (CLV41_1011283, A0A2S3V4V2)
  5-O-(1-carboxyvinyl)-3-phosphoshikimate = chorismate + phosphate [RHEA:21020]
